RNA polymerase in Altererythrobacter epoxidivorans CGMCC 1.7731

Genome GCF_001281485.1 (Alphaproteobacteria); 7 of 16 orthologous groups present.

- RpoA, DNA-directed RNA polymerase, alpha subunit/40 kD subunit (COG0202): AMC99_RS07415 (WP_061924853.1, 351 aa)
- RpoB, DNA-directed RNA polymerase, beta subunit/140 kD subunit (COG0085): AMC99_RS13690 (WP_061927427.1, 1393 aa)
- RpoC, DNA-directed RNA polymerase, beta' subunit/160 kD subunit (COG0086): AMC99_RS13695 (WP_061927429.1, 1430 aa)
- RpoD, DNA-directed RNA polymerase, sigma subunit (sigma70/sigma32) (COG0568): AMC99_RS05210 (WP_061923707.1, 686 aa), AMC99_RS09725 (WP_083440138.1, 301 aa)
- RpoE, DNA-directed RNA polymerase specialized sigma subunit, sigma24 family (COG1595): AMC99_RS00470 (WP_061921362.1, 186 aa), AMC99_RS01505 (WP_061921898.1, 203 aa), AMC99_RS01520 (WP_061921901.1, 264 aa)
- RpoN, DNA-directed RNA polymerase specialized sigma subunit, sigma54 homolog (COG1508): AMC99_RS13510 (WP_061927354.1, 480 aa)
- RpoZ, DNA-directed RNA polymerase, subunit K/omega (COG1758): AMC99_RS00985 (WP_061921629.1, 114 aa)
Not found in this genome: RpoE (COG3343), RpoEps (COG5503), RpoF (COG1460), FliA (COG1191), RPB5 (COG2012), RPB7 (COG1095), RPB9 (COG1594), RPB11 (COG1761), RPC10 (COG1996)
